# Acylcarnitine (2E,8E)-10-hydroxydeca-2,8-dien-4-ynoylcarnitine (SMP0123901, PW125357)

Organism: Homo sapiens
Category: Metabolic

## Summary
(2E,8E)-10-hydroxydeca-2,8-dien-4-ynoylcarnitine is an acylcarnitine. The general role of acylcarnitines is to transport acyl-groups, organic acids and fatty acids, from the cytoplasm into the mitochondria so that they can be broken down to produce energy. As part of this process, (2E,8E)-10-hydroxydeca-2,8-dien-4-ynoic acid is first transported into the cell via the long-chain fatty acid transport protein 1 (FATP1). Once inside the cell it undergoes a reaction to form an acyl-CoA derivative called (2E,8E)-10-hydroxydeca-2,8-dien-4-ynoyl-CoA. This reaction is facilitated by the long-chain fatty-acid CoA ligase 1 protein, which adds a CoA moiety to appropriate acyl groups. Many acyl-CoA groups will then further react with other zwitterionic compounds such as carnitine (to form acylcarnitines) and amino acids (to form acyl amides). The carnitine needed to form acylcarnitines inside the cell is transported into the cell by the organic cation/carnitine transporter 2. In forming an acylcarnitine derivative, (2E,8E)-10-hydroxydeca-2,8-dien-4-ynoyl-CoA reacts with L-carnitine to form (2E,8E)-10-hydroxydeca-2,8-dien-4-ynoylcarnitine. This reaction is catalyzed by carnitine O-palmitoyltransferase. This enzyme resides in the mitochondrial outer membrane. While this reaction takes place, the (2E,8E)-10-hydroxydeca-2,8-dien-4-ynoylcarnitine is moved into the mitochondrial intermembrane space. Following the reaction, the newly synthesized acylcarnitine is transported into the mitochondrial matrix by a mitochondrial carnitine/acylcarnitine carrier protein found in the mitochondrial inner membrane. Once in the matrix, (2E,8E)-10-hydroxydeca-2,8-dien-4-ynoylcarnitine can react with the carnitine O-palmitoyltransferase 2 enzyme found in the mitochondrial inner membrane to once again form (2E,8E)-10-hydroxydeca-2,8-dien-4-ynoyl-CoA and L-carnitine. (2E,8E)-10-hydroxydeca-2,8-dien-4-ynoyl-CoA then enters into the mitochondrial beta-oxidation pathway to form aceytl-CoA. Acetyl-CoA can go on to enter the TCA cycle, or it can react with L-carnitine to form L-acetylcarnitine in a reaction catalyzed by Carnitine O-acetyltransferase. This reaction can occur in both directions, and L-acetylcarnitine and CoA can react to form acetyl-CoA and L-carnitine in certain circumstances. Finally, acetyl-CoA in the cytosol can be catalyzed by acetyl-CoA carboxylase 1 to form malonyl-CoA, which inhibits the action of carnitine O-palmitoyltransferase 1, thereby preventing (2E,8E)-10-hydroxydeca-2,8-dien-4-ynoylcarnitine from forming and thereby preventing it from being transported into the mitochondria.

## Reactions among these elements
1. Malonyl-CoA => Acetyl-CoA + Carbon dioxide; catalysed by Malonyl-CoA decarboxylase, mitochondrial (MLYCD)
2. Acetyl-CoA + L-Carnitine <=> L-Acetylcarnitine + Coenzyme A; catalysed by Carnitine O-acetyltransferase (CRAT)
3. L-Acetylcarnitine + L-Carnitine => Acetyl-CoA + Coenzyme A; catalysed by Carnitine O-acetyltransferase (CRAT)
4. Acetyl-CoA => Malonyl-CoA; catalysed by Acetyl-CoA carboxylase 1 (ACACA)

## Proteins
Carnitine O-palmitoyltransferase 1, liver isoform (CPT1A, P50416); Long-chain fatty acid transport protein 1 (SLC27A1, Q6PCB7); Mitochondrial carnitine/acylcarnitine carrier protein (SLC25A20, O43772); Long-chain-fatty-acid--CoA ligase 1 (ACSL1, P33121); Acetyl-CoA carboxylase 1 (ACACA, Q13085); Malonyl-CoA decarboxylase, mitochondrial (MLYCD, O95822); Carnitine O-palmitoyltransferase 2, mitochondrial (CPT2, P23786); Carnitine O-acetyltransferase (CRAT, P43155); Transporter

## Genes in the diagram
SLC22A5

## Compounds and other labels in the diagram
Acetyl-CoA; Adenosine monophosphate; Adenosine triphosphate; Biotin; Carbon dioxide; Coenzyme A; Fatty Acids; L-Acetylcarnitine; L-Carnitine; Magnesium; Malonyl-CoA; Manganese; Pyrophosphate

## References
PMID 1607358, PMID 8584017, PMID 14702039, PMID 12189492, PMID 7892212